Predicted complex FAM124A-NBEA
Organism: Homo sapiens
Complex Portal accession: CPX-12480

Components:
1. FAM124A (Protein FAM124A, UniProt Q86V42)
2. NBEA (Neurobeachin, UniProt Q8NFP9)

hu.MAP: huMAP3_05795.1
Evidence: machine learning method evidence used in automatic assertion (ECO:0008004)